Tetrahydrofolate interconversion in Acidiphilium rubrum

Class: One-carbon metabolism. Proteins placed by automatic annotation (unreviewed entries).

Member: glycine hydroxymethyltransferase (EC 2.1.2.1); D-alanine 2-hydroxymethyltransferase (EC 2.1.2.7). Genes: glyA (SAMN05421828_104177, A0A8G2CJ47)
  (6R)-5,10-methylene-5,6,7,8-tetrahydrofolate + glycine + H2O = (6S)-5,6,7,8-tetrahydrofolate + L-serine [RHEA:15481]
  (6R)-5,10-methylene-5,6,7,8-tetrahydrofolate + D-alanine + H2O = 2-methylserine + (6S)-5,6,7,8-tetrahydrofolate [RHEA:10064]
Member: methylenetetrahydrofolate reductase (NADH) (EC 1.5.1.54); methylenetetrahydrofolate reductase [NAD(P)H] (EC 1.5.1.20). Genes: SAMN05421828_14210 (A0A8G2CNV4)
  (6S)-5-methyl-5,6,7,8-tetrahydrofolate + NAD(+) = (6R)-5,10-methylene-5,6,7,8-tetrahydrofolate + NADH + H(+) [RHEA:19821]
Member: formate--tetrahydrofolate ligase (EC 6.3.4.3). Genes: fhs (SAMN05421828_10444, A0A8G2CIV4)
  (6S)-5,6,7,8-tetrahydrofolate + formate + ATP = (6R)-10-formyltetrahydrofolate + ADP + phosphate [RHEA:20221]
Member: methylenetetrahydrofolate dehydrogenase (NADP(+)) (EC 1.5.1.5); methenyltetrahydrofolate cyclohydrolase (EC 3.5.4.9). Genes: folD (SAMN05421828_10435, A0A8G2FFN8)
  (6R)-5,10-methylene-5,6,7,8-tetrahydrofolate + NADP(+) = (6R)-5,10-methenyltetrahydrofolate + NADPH [RHEA:22812]
  (6R)-5,10-methenyltetrahydrofolate + H2O = (6R)-10-formyltetrahydrofolate + H(+) [RHEA:23700]
